Organism: Treponema saccharophilum DSM 2985. Proteins placed by automatic annotation (unreviewed entries).

Sub-pathway: glycine from L-serine
Step 1 of 1: glycine hydroxymethyltransferase (EC 2.1.2.1). Genes: glyA (TresaDRAFT_2118, H7EJ19)
  (6R)-5,10-methylene-5,6,7,8-tetrahydrofolate + glycine + H2O = (6S)-5,6,7,8-tetrahydrofolate + L-serine [RHEA:15481]

Pathway: glycine biosynthesis (amino-acid biosynthesis) in Treponema saccharophilum DSM 2985.
